Methylglyoxal degradation in Microvirga aerophila

Class: Secondary metabolite metabolism. Proteins placed by automatic annotation (unreviewed entries).

Sub-pathway: (R)-lactate from methylglyoxal
Step 2 of 2: hydroxyacylglutathione hydrolase (EC 3.1.2.6). Genes: gloB (MAE02_60830, A0A512C2X5)
  an S-(2-hydroxyacyl)glutathione + H2O = a 2-hydroxy carboxylate + glutathione + H(+) [RHEA:21864]
